UDP-alpha-D-glucuronate biosynthesis in Halovulum marinum

Class: Nucleotide-sugar biosynthesis. Proteins placed by automatic annotation (unreviewed entries).

Sub-pathway: UDP-alpha-D-glucuronate from UDP-alpha-D-glucose
Step 1 of 1: UDP-glucose 6-dehydrogenase (EC 1.1.1.22). Genes: GE300_04230 (A0A6L5YXW2), GE300_19315 (A0A6L5Z701)
  UDP-alpha-D-glucose + 2 NAD(+) + H2O = UDP-alpha-D-glucuronate + 2 NADH + 3 H(+) [RHEA:23596]
